Chromatin organisation > post-translational histone modification > histone methylation > JmjC-domain histone demethylase activities > histone demethylase (KDM5)
Zea mays, MapMan bin assignment (MapMan store resource 537)

Identifier: 12.3.1.4.3
Parent bin: Chromatin organisation > post-translational histone modification > histone methylation > JmjC-domain histone demethylase activities

Genes assigned to this bin (1):
- LOC103626493 (lysine-specific demethylase 5B)
